# Vesicle trafficking > post-Golgi trafficking > vesicle tethering > RAB-GTPase membrane association > RAB-GDI displacement factor (GDF) activities > H-class Rab-GDF protein

Organism: Lonicera japonica
Source: MapMan bin assignment (PLAZA 5.0)

Genes assigned to this bin (2):
- Lj1C840T8
- Lj8A154T78

Identifier: 22.3.4.4.3.3
Parent bin: Vesicle trafficking > post-Golgi trafficking > vesicle tethering > RAB-GTPase membrane association > RAB-GDI displacement factor (GDF) activities
